AGORA2 Proteus vulgaris NCTC401: Pentose phosphate pathway
Organism: Proteus vulgaris NCTC401
23 reactions and 27 genes.
Reactions are grouped by the subsystem they have in other AGORA2 strains.

reaction | equation | compartment | EC | gene rule | PMID
DRBK: Deoxyribokinase | ATP + 2-deoxy-D-ribose -> 2-deoxy-D-ribose 5-phosphate(2-) + ADP + H+ | cytoplasm | 2.7.1.15 | Proteus_vulgaris_NCTC401__.RAST.CDS.289 or Proteus_vulgaris_NCTC401__.RAST.CDS.2268 or Proteus_vulgaris_NCTC401__.RAST.CDS.1063 or Proteus_vulgaris_NCTC401__.RAST.CDS.3036 or Proteus_vulgaris_NCTC401__.RAST.CDS.246 | -
DRPAr: 2-Deoxy-D-ribose-5-phosphate acetaldehyde-lyase | 2-deoxy-D-ribose 5-phosphate(2-) <-> Acetaldehyde + Glyceraldehyde 3-phosphate | cytoplasm | 4.1.2.4 | Proteus_vulgaris_NCTC401__.RAST.CDS.1775 or Proteus_vulgaris_NCTC401__.RAST.CDS.290 | -
EDA_R: 2-dehydro-3-deoxy-D-gluconate-6-phosphate | 2-Dehydro-3-deoxy-D-gluconate 6-phosphate <-> Glyceraldehyde 3-phosphate + Pyruvate | cytoplasm | 4.1.2.14 | (Proteus_vulgaris_NCTC401__.RAST.CDS.1341 or Proteus_vulgaris_NCTC401__.RAST.CDS.1977) and (Proteus_vulgaris_NCTC401__.RAST.CDS.1977 or Proteus_vulgaris_NCTC401__.RAST.CDS.1341) | -
TALA: Transaldolase | Glyceraldehyde 3-phosphate + Sedoheptulose 7-phosphate <-> D-Erythrose 4-phosphate + D-Fructose 6-phosphate | cytoplasm | 2.2.1.2 | Proteus_vulgaris_NCTC401__.RAST.CDS.1864 or Proteus_vulgaris_NCTC401__.RAST.CDS.2351 | -
FBA3: Sedoheptulose 1,7-bisphosphate D-glyceraldehyde-3-phosphate-lyase | Sedoheptulose 1,7-bisphosphate <-> Dihydroxyacetone phosphate + D-Erythrose 4-phosphate | cytoplasm | 4.1.2.13 | Proteus_vulgaris_NCTC401__.RAST.CDS.2109 or Proteus_vulgaris_NCTC401__.RAST.CDS.3411 | -
TKT2: Transketolase | D-Erythrose 4-phosphate + D-xylulose 5-phosphate(2-) <-> D-Fructose 6-phosphate + Glyceraldehyde 3-phosphate | cytoplasm | 2.2.1.1 | Proteus_vulgaris_NCTC401__.RAST.CDS.2112 | -
TKT1: Transketolase | alpha-D-Ribose 5-phosphate + D-xylulose 5-phosphate(2-) <-> Glyceraldehyde 3-phosphate + Sedoheptulose 7-phosphate | cytoplasm | 2.2.1.1 | Proteus_vulgaris_NCTC401__.RAST.CDS.2112 | -
PFK_3: ATPSedoheptulose 7-phosphate 1-phosphotransferase | ATP + Sedoheptulose 7-phosphate -> ADP + H+ + Sedoheptulose 1,7-bisphosphate | cytoplasm | 2.7.1.11 | Proteus_vulgaris_NCTC401__.RAST.CDS.113 | -
r0570: 2-Deoxy-D-Ribose 1-Phosphate 1, 5-Phosphomutase Ec:5.4.2.7 | 2-Deoxy-D-ribose 1-phosphate <-> 2-deoxy-D-ribose 5-phosphate(2-) | cytoplasm | 5.4.2.7 | Proteus_vulgaris_NCTC401__.RAST.CDS.1773 | -
G6PBDH: beta-D-Glucose-6-phosphateNADP+ 1-oxoreductase | beta-D-glucose 6-phosphate + NADP+ <-> 6-phospho-D-glucono-1,5-lactone + H+ + NADPH | cytoplasm | 1.1.1.49 | Proteus_vulgaris_NCTC401__.RAST.CDS.3130 | -
PGL: 6-Phosphogluconolactonase | 6-phospho-D-glucono-1,5-lactone + H2O -> 6-Phospho-D-gluconate + H+ | cytoplasm | 3.1.1.31 | Proteus_vulgaris_NCTC401__.RAST.CDS.823 | -
EDD: 6-phosphogluconate dehydratase | 6-Phospho-D-gluconate -> 2-Dehydro-3-deoxy-D-gluconate 6-phosphate + H2O | cytoplasm | 4.2.1.12 | Proteus_vulgaris_NCTC401__.RAST.CDS.1976 | -
GND: Phosphogluconate Dehydrogenase | 6-Phospho-D-gluconate + NADP+ -> CO2 + NADPH + D-ribulose 5-phosphate(2-) | cytoplasm | 1.1.1.351, 1.1.1.44 | Proteus_vulgaris_NCTC401__.RAST.CDS.887 | -
RPE: Ribulose 5-Phosphate 3-Epimerase | D-ribulose 5-phosphate(2-) <-> D-xylulose 5-phosphate(2-) | cytoplasm | 5.1.3.1 | Proteus_vulgaris_NCTC401__.RAST.CDS.487 | -
RPI: Ribose-5-Phosphate Isomerase | alpha-D-Ribose 5-phosphate <-> D-ribulose 5-phosphate(2-) | cytoplasm | 5.3.1.6 | Proteus_vulgaris_NCTC401__.RAST.CDS.1231 or Proteus_vulgaris_NCTC401__.RAST.CDS.1819 | -
GND2: phosphogluconate dehydrogenase, NAD-dependent | 6-Phospho-D-gluconate + NAD+ -> CO2 + NADH + D-ribulose 5-phosphate(2-) | cytoplasm | - | Proteus_vulgaris_NCTC401__.RAST.CDS.887 | -
G6PDH2: glucose 6-phosphate dehydrogenase | D-Glucose 6-phosphate + NADP+ -> 6-phospho-D-glucono-1,5-lactone + H+ + NADPH | cytoplasm | - | Proteus_vulgaris_NCTC401__.RAST.CDS.3130 | -
GNK: gluconokinase | ATP + D-gluconate -> 6-Phospho-D-gluconate + ADP + H+ | cytoplasm | 2.7.1.12 | Proteus_vulgaris_NCTC401__.RAST.CDS.1884 | -
PPM: Phosphopentomutase | alpha-D-Ribose 1-phosphate <-> alpha-D-Ribose 5-phosphate | cytoplasm | 5.4.2.-, 5.4.2.2, 5.4.2.7 | Proteus_vulgaris_NCTC401__.RAST.CDS.1773 | -
PRPPS: Phosphoribosylpyrophosphate Synthetase | ATP + alpha-D-Ribose 5-phosphate <-> AMP + H+ + 5-Phospho-alpha-D-ribose 1-diphosphate | cytoplasm | 2.7.6.1 | Proteus_vulgaris_NCTC401__.RAST.CDS.3175 | -
RBK: Ribokinase | ATP + D-ribose -> ADP + H+ + alpha-D-Ribose 5-phosphate | cytoplasm | 2.7.1.15 | Proteus_vulgaris_NCTC401__.RAST.CDS.289 or Proteus_vulgaris_NCTC401__.RAST.CDS.1063 or Proteus_vulgaris_NCTC401__.RAST.CDS.2268 or Proteus_vulgaris_NCTC401__.RAST.CDS.246 or Proteus_vulgaris_NCTC401__.RAST.CDS.3036 | -
RBK_D: D-Ribulokinase | ATP + D-ribulose -> ADP + H+ + D-ribulose 5-phosphate(2-) | cytoplasm | 2.7.1.47 | Proteus_vulgaris_NCTC401__.RAST.CDS.587 | -
XYLK: Xylulokinase | ATP + D-xylulose -> ADP + H+ + D-xylulose 5-phosphate(2-) | cytoplasm | 2.7.1.17 | Proteus_vulgaris_NCTC401__.RAST.CDS.2950 | -

Genes: Proteus_vulgaris_NCTC401__.RAST.CDS.289, Proteus_vulgaris_NCTC401__.RAST.CDS.2268, Proteus_vulgaris_NCTC401__.RAST.CDS.1063, Proteus_vulgaris_NCTC401__.RAST.CDS.3036, Proteus_vulgaris_NCTC401__.RAST.CDS.246, Proteus_vulgaris_NCTC401__.RAST.CDS.1775, Proteus_vulgaris_NCTC401__.RAST.CDS.290, Proteus_vulgaris_NCTC401__.RAST.CDS.1341, Proteus_vulgaris_NCTC401__.RAST.CDS.1977, Proteus_vulgaris_NCTC401__.RAST.CDS.1976, Proteus_vulgaris_NCTC401__.RAST.CDS.2109, Proteus_vulgaris_NCTC401__.RAST.CDS.3411, Proteus_vulgaris_NCTC401__.RAST.CDS.3130, Proteus_vulgaris_NCTC401__.RAST.CDS.887, Proteus_vulgaris_NCTC401__.RAST.CDS.1884, Proteus_vulgaris_NCTC401__.RAST.CDS.113, Proteus_vulgaris_NCTC401__.RAST.CDS.823, Proteus_vulgaris_NCTC401__.RAST.CDS.1773, Proteus_vulgaris_NCTC401__.RAST.CDS.3175, Proteus_vulgaris_NCTC401__.RAST.CDS.587, Proteus_vulgaris_NCTC401__.RAST.CDS.487, Proteus_vulgaris_NCTC401__.RAST.CDS.1231, Proteus_vulgaris_NCTC401__.RAST.CDS.1819, Proteus_vulgaris_NCTC401__.RAST.CDS.1864, Proteus_vulgaris_NCTC401__.RAST.CDS.2351, Proteus_vulgaris_NCTC401__.RAST.CDS.2112, Proteus_vulgaris_NCTC401__.RAST.CDS.2950